CTP biosynthesis via de novo pathway in Micromonospora coriariae

Class: Pyrimidine metabolism. Proteins placed by automatic annotation (unreviewed entries).

Sub-pathway: UDP from UMP (UMPK route)
Step 1 of 1: UMP kinase (EC 2.7.4.22). Genes: pyrH (GA0070607_1190, A0A1C4UVS6)
  UMP + ATP = UDP + ADP [RHEA:24400]

Sub-pathway: CTP from UDP
Step 2 of 2: CTP synthase (glutamine hydrolyzing) (EC 6.3.4.2). Genes: pyrG (GA0070607_0269, A0A1C4U7K0)
  UTP + L-glutamine + ATP + H2O = CTP + L-glutamate + ADP + phosphate + 2 H(+) [RHEA:26426]
  L-glutamine + H2O = L-glutamate + NH4(+) [RHEA:15889]
  UTP + NH4(+) + ATP = CTP + ADP + phosphate + 2 H(+) [RHEA:16597]
